Amino acid metabolism > biosynthesis > aspartate family > aspartate-derived amino acids > isoleucine > acetolactate synthase complex > regulatory subunit
Lolium perenne, MapMan bin assignment (PLAZA 5.0)

Identifier: 4.1.2.2.8.3.2
Parent bin: Amino acid metabolism > biosynthesis > aspartate family > aspartate-derived amino acids > isoleucine > acetolactate synthase complex

Genes assigned to this bin (2):
- V3.Lp_chr4_0G10444
- V3.Lp_chr6_0G11538
